# Photosynthesis > photophosphorylation > photosystem II > photosynthetic acclimation > non-photochemical quenching (NPQ) > qE/qZ-type quenching > regulatory protein (DLDG1)

Organism: Sorghum bicolor
Source: MapMan bin assignment (PLAZA 5.0)

Genes assigned to this bin (2):
- LOC8059505 (chloroplast envelope membrane protein)
- LOC8078021 (chloroplast envelope membrane protein)

Identifier: 1.1.1.5.3.1.5
Parent bin: Photosynthesis > photophosphorylation > photosystem II > photosynthetic acclimation > non-photochemical quenching (NPQ) > qE/qZ-type quenching
